phaeogem Laminaria digitata MALE: flavin biosynthesis III (fungi)
Organism: Laminaria digitata
8 reactions and 39 genes.

- D-ribulose 5-phosphate -> H+ + formate + 1-deoxy-L-glycero-tetrulose 4-phosphate in the cytosol. 3,4-Dihydroxy-2-butanone 4-phosphate synthase, encoded by (L_digitata_M_contig47912_2_1) or (L_digitata_M_contig116270_1_1 and L_digitata_M_contig62746_2_1 and L_digitata_M_contig121967_1_1) or (L_digitata_M_contig67244_1_1) or (L_digitata_M_contig47912_2_1 and L_digitata_M_contig115252_1_1 and L_digitata_M_contig133593_1_1 and L_digitata_M_contig62746_3_1 and L_digitata_M_contig135756_1_1 and L_digitata_M_contig85958_1_1) or (L_digitata_M_contig101780_1_1) or (L_digitata_M_contig107948_1_1) or (L_digitata_M_contig146443_1_1) or (L_digitata_M_contig118756_1_1) or (L_digitata_M_contig68411_1_1).
- 5-amino-6-(D-ribitylamino)uracil + 1-deoxy-L-glycero-tetrulose 4-phosphate -> phosphate + 2 H2O + H+ + 6,7-dimethyl-8-(1-D-ribityl)lumazine in the cytosol. 6,7-Dimethyl-8-(1-D-ribityl)lumazine:6,7-dimethyl-8-(1-D-ribityl), encoded by L_digitata_M_contig85958_2_1.
- 2 6,7-dimethyl-8-(1-D-ribityl)lumazine + H+ -> 5-amino-6-(D-ribitylamino)uracil + riboflavin in the cytosol. 6,7-Dimethyl-8-(1-D-ribityl)lumazine:6,7-dimethyl-8-(1-D-ribityl), encoded by (L_digitata_M_contig72451_1_1 and L_digitata_M_contig17378_3_1 and L_digitata_M_contig112696_1_1) or (L_digitata_M_contig116270_1_1 and L_digitata_M_contig62746_2_1 and L_digitata_M_contig121967_1_1) or (L_digitata_M_contig17378_3_1 and L_digitata_M_contig112696_1_1) or (L_digitata_M_contig85958_2_1) or (L_digitata_M_contig72451_1_1 and L_digitata_M_contig121967_1_1 and L_digitata_M_contig17378_3_1 and L_digitata_M_contig116270_1_1 and L_digitata_M_contig62746_2_1 and L_digitata_M_contig112696_1_1) or (L_digitata_M_contig72451_1_1).
- ATP + riboflavin -> FMN + ADP + H+ in the cytosol. ATP:riboflavin 5'-phosphotransferase, encoded by (L_digitata_M_contig12688_2_1) or (L_digitata_M_contig21133_1_1) or (L_digitata_M_contig72158_1_1) or (L_digitata_M_contig106775_1_1) or (L_digitata_M_contig139058_2_1) or (L_digitata_M_contig131089_2_1) or (L_digitata_M_contig101285_1_1).
- FMN + ATP + H+ <-> FAD + diphosphate in the cytosol. ATP:FMN adenylyltransferase, encoded by (L_digitata_M_contig19147_1_1) or (L_digitata_M_contig72158_1_1) or (L_digitata_M_contig21133_1_1) or (L_digitata_M_contig19093_1_1 and L_digitata_M_contig33112_3_1) or (L_digitata_M_contig33112_3_1) or (L_digitata_M_contig19093_1_1) or (L_digitata_M_contig106775_1_1) or (L_digitata_M_contig12688_2_1) or (L_digitata_M_contig46259_1_1) or (L_digitata_M_contig139058_2_1) or (L_digitata_M_contig131089_2_1) or (L_digitata_M_contig101285_1_1).
- 4 H2O + GTP -> 3 H+ + 2 phosphate + 2,5-diamino-6-(5-phospho-D-ribosylamino)pyrimidin-4(3H)-one + formate in the cytosol. GTP 7,8-8,9-dihydrolase (pyrophosphate-forming), encoded by (L_digitata_M_contig38008_1_1) or (L_digitata_M_contig67244_1_1) or (L_digitata_M_contig47912_2_1 and L_digitata_M_contig115252_1_1 and L_digitata_M_contig133593_1_1 and L_digitata_M_contig62746_3_1 and L_digitata_M_contig135756_1_1 and L_digitata_M_contig85958_1_1) or (L_digitata_M_contig68411_1_1) or (L_digitata_M_contig38008_1_1 and L_digitata_M_contig101780_1_1) or (L_digitata_M_contig47912_2_1) or (L_digitata_M_contig116270_1_1 and L_digitata_M_contig62746_2_1 and L_digitata_M_contig121967_1_1) or (L_digitata_M_contig4986_1_1) or (L_digitata_M_contig101780_1_1) or (L_digitata_M_contig107948_1_1) or (L_digitata_M_contig67619_1_1) or (L_digitata_M_contig146443_1_1) or (L_digitata_M_contig118756_1_1).
- H+ + 2,5-diamino-6-(5-phospho-D-ribitylamino)pyrimidin-4(3H)-one + H2O -> 5-amino-6-(5-phospho-D-ribitylamino)uracil + ammonium in the cytosol. 2,5-diamino-6-(5-phosphoribitylamino)pyrimidin-4(3H)-one deaminase, encoded by (L_digitata_M_contig13125_1_1) or (L_digitata_M_contig67244_1_1) or (L_digitata_M_contig107948_1_1) or (L_digitata_M_contig14261_1_1) or (L_digitata_M_contig62746_1_1) or (L_digitata_M_contig121967_2_1) or (L_digitata_M_contig102955_2_1).
- 5-amino-6-(5-phospho-D-ribitylamino)uracil + H2O -> 5-amino-6-(D-ribitylamino)uracil + phosphate in the cytosol. pyrimidine phosphatase, encoded by L_digitata_M_contig6757_2_1.